Ethanolamine degradation in Methylobacterium terricola

Class: Amine and polyamine degradation. Proteins placed by automatic annotation (unreviewed entries).

Member: ethanolamine ammonia-lyase (EC 4.3.1.7). Genes: eutB (FF100_31940, A0A5C4L7P9), eutC (FF100_31935, A0A5C4L9M3), eutC (FF100_14430, A0A5C4LHH5), eutB (FF100_14425, A0A5C4LKE1)
  ethanolamine = acetaldehyde + NH4(+) [RHEA:15313]
